Pathway: Nitrotoluene degradation - Methanosarcina mangrovi
KEGG pathway mmaj00633
Organism: Methanosarcina mangrovi (Prokaryotes > Archaea > Methanobacteriota > Methanosarcina)
Genes are placed on KEGG's reference pathway by orthology. The organism may not use every step.
Only part of this genome's gene assignments is listed here.
Class: Metabolism > Xenobiotics biodegradation and metabolism

[Reactions]
  2,4-Diamino-6-nitrotoluene <=> 2,4-Diamino-6-hydroxylaminotoluene (R08034, EC 1.2.7.1, 1.2.7.4). Catalysed by pyruvate ferredoxin oxidoreductase alpha subunit: porA (ACSAZL_20350); anaerobic carbon-monoxide dehydrogenase catalytic subunit: cooS (ACSAZL_05445), cooS (ACSAZL_14260).
